Pathway: Nucleotide excision repair - Candidatus Palibaumannia cicadellinicola B-GSS
KEGG pathway bcig03420
Organism: Candidatus Palibaumannia cicadellinicola B-GSS (Prokaryotes > Bacteria > other Gammaproteobacteria > Palibaumannia)
Projected from a reference pathway through KEGG orthologs, so not all of it need apply to this organism.
Class: Genetic Information Processing > Replication and repair

Genes
* uvrD (AB162_105): ATP-dependent DNA helicase UvrD/PcrA [K03657; EC 5.6.2.4]
* polA (AB162_092): DNA polymerase I [K02335; EC 2.7.7.7]
* ligA (AB162_048): DNA ligase [K01972; EC 6.5.1.2]
